Sulfur metabolism in Puniceibacterium sediminis DSM 29052
Subsystem of EMBL GEMs Puniceibacterium sediminis DSM 29052, a genome-scale metabolic model of Puniceibacterium sediminis DSM 29052. It holds 4 reactions and 3 genes.
The model file names no subsystems; reactions are grouped by the subsystem or pathway that their identifiers have in BiGG, VMH, KEGG or MetaCyc, so a group may be only a fragment of its pathway.

1. Adenosine 5'-phosphosulfate reductase; (APSR), EC 1.8.4.10
   Adenosine 5'-phosphosulfate + Reduced thioredoxin -> AMP + 2 H+ + Sulfite + Oxidized thioredoxin  (cytosol)
   Genes: WP_089268905.1

2. FMNH2 dependent monooxygenase (FDMOtau)
   Reduced FMN + O2 + Taurine -> Aminoacetaldehyde + FMN + H+ + H2O + Sulfite  (cytosol)
   Genes: WP_089273091.1

3. Aminoacetaldehyde oxidation (ALDD31)
   Aminoacetaldehyde + H2O + NAD+ -> Glycine + 2 H+ + NADH  (cytosol)
   Genes: WP_089270303.1

4. Metanesulfonate reductase  NADPH2 (MSULR), EC 1.8.2.2
   3 H2O + 3 NADP+ + Methanethiol <-> 4 H+ + Methanesulfonate + 3 NADPH  (cytosol)

Genes: WP_089270303.1, WP_089268905.1, WP_089273091.1